Organism: Ectopseudomonas toyotomiensis. Proteins placed by automatic annotation (unreviewed entries).

Sub-pathway: 3-deoxy-D-manno-octulosonate from D-ribulose 5-phosphate
Step 2 of 3: 3-deoxy-8-phosphooctulonate synthase (EC 2.5.1.55). Genes: kdsA (SAMN05216177_111100, A0A1I5XPI5)
  D-arabinose 5-phosphate + phosphoenolpyruvate + H2O = 3-deoxy-alpha-D-manno-2-octulosonate-8-phosphate + phosphate [RHEA:14053]

Pathway: 3-deoxy-D-manno-octulosonate biosynthesis (carbohydrate biosynthesis) in Ectopseudomonas toyotomiensis.
